Organism: Mogibacterium timidum. Proteins placed by automatic annotation (unreviewed entries).

Sub-pathway: AMP from IMP
Step 1 of 2: adenylosuccinate synthase (EC 6.3.4.4). Genes: purA (HW270_01560, A0A7Y8VQI3)
  IMP + L-aspartate + GTP = N(6)-(1,2-dicarboxyethyl)-AMP + GDP + phosphate + 2 H(+) [RHEA:15753]
Step 2 of 2: adenylosuccinate lyase (EC 4.3.2.2). Genes: HW270_07900 (A0A7Y8VSR7)
  N(6)-(1,2-dicarboxyethyl)-AMP = fumarate + AMP [RHEA:16853]
  (2S)-2-[5-amino-1-(5-phospho-beta-D-ribosyl)imidazole-4-carboxamido]succinate = 5-amino-1-(5-phospho-beta-D-ribosyl)imidazole-4-carboxamide + fumarate [RHEA:23920]

Pathway: AMP biosynthesis via de novo pathway (purine metabolism) in Mogibacterium timidum.
